Ectoine biosynthesis in Streptomyces antioxidans

Class: Amine and polyamine biosynthesis. Proteins placed by automatic annotation (unreviewed entries).

Sub-pathway: L-ectoine from L-aspartate 4-semialdehyde
Step 1 of 3: diaminobutyrate--2-oxoglutarate transaminase (EC 2.6.1.76). Genes: VT50_0225570 (A0A1V4CZY1)
  L-2,4-diaminobutanoate + 2-oxoglutarate = L-aspartate 4-semialdehyde + L-glutamate [RHEA:11160]
Step 2 of 3: diaminobutyrate acetyltransferase (EC 2.3.1.178). Genes: ectA (VT50_0225575, A0A1V4CZY3)
  L-2,4-diaminobutanoate + acetyl-CoA = (2S)-4-acetamido-2-aminobutanoate + CoA + H(+) [RHEA:16901]
Step 3 of 3: ectoine synthase (EC 4.2.1.108). Genes: ectC (VT50_0225565, A0A1V4D0I5)
  (2S)-4-acetamido-2-aminobutanoate = L-ectoine + H2O [RHEA:17281]
